Protoporphyrin-IX biosynthesis in Isoptericola variabilis 225

Class: Porphyrin-containing compound metabolism. Proteins placed by automatic annotation (unreviewed entries).

Sub-pathway: 5-aminolevulinate from L-glutamyl-tRNA(Glu)
Step 1 of 2: glutamyl-tRNA reductase (EC 1.2.1.70). Genes: hemA (Isova_2857, F6FVP2)
  (S)-4-amino-5-oxopentanoate + tRNA(Glu) + NADP(+) = L-glutamyl-tRNA(Glu) + NADPH + H(+) [RHEA:12344]
Step 2 of 2: glutamate-1-semialdehyde 2,1-aminomutase (EC 5.4.3.8). Genes: hemL (Isova_2863, F6FVP8)
  (S)-4-amino-5-oxopentanoate = 5-aminolevulinate [RHEA:14265]

Sub-pathway: coproporphyrinogen-III from 5-aminolevulinate
Step 1 of 4: porphobilinogen synthase (EC 4.2.1.24). Genes: Isova_2862 (F6FVP7)
  2 5-aminolevulinate = porphobilinogen + 2 H2O + H(+) [RHEA:24064]
Step 2 of 4: hydroxymethylbilane synthase (EC 2.5.1.61). Genes: hemC (Isova_2860, F6FVP5)
  4 porphobilinogen + H2O = hydroxymethylbilane + 4 NH4(+) [RHEA:13185]
Step 3 of 4: uroporphyrinogen-III synthase (EC 4.2.1.75). Genes: Isova_2861 (F6FVP6)
  hydroxymethylbilane = uroporphyrinogen III + H2O [RHEA:18965]
Step 4 of 4: uroporphyrinogen decarboxylase (EC 4.1.1.37). Genes: hemE (Isova_2858, F6FVP3)
  uroporphyrinogen III + 4 H(+) = coproporphyrinogen III + 4 CO2 [RHEA:19865]
